Pathway: Arginine biosynthesis - Cyanobacterium endosymbiont of Rhopalodia gibberula
KEGG pathway cer00220
Organism: Cyanobacterium endosymbiont of Rhopalodia gibberula (Prokaryotes > Bacteria > Cyanobacteriota > unclassified Cyanobacteria)
Derived from the reference map by orthology, which does not show that the pathway is active here.
Class: Metabolism > Amino acid metabolism

Ornithine biosynthesis, glutamate => ornithine (module M00028, complete in this genome)
(1) L-Glutamate => N-Acetyl-L-glutamate. Acetyl-CoA + L-Glutamate <=> CoA + N-Acetyl-L-glutamate (R00259, EC 2.3.1.1). Catalysed by glutamate N-acetyltransferase / amino-acid N-acetyltransferase: argJ (RGRSB_1498).
(2) N-Acetyl-L-glutamate => N-Acetyl-L-glutamate 5-phosphate. ATP + N-Acetyl-L-glutamate <=> ADP + N-Acetyl-L-glutamate 5-phosphate (R02649, EC 2.7.2.8). Catalysed by acetylglutamate kinase: argB (RGRSB_0174).
(3) N-Acetyl-L-glutamate 5-phosphate => N-Acetyl-L-glutamate 5-semialdehyde. N-Acetyl-L-glutamate 5-semialdehyde + Orthophosphate + NADP+ <=> N-Acetyl-L-glutamate 5-phosphate + NADPH + H+ (R03443, EC 1.2.1.38). Catalysed by N-acetyl-gamma-glutamyl-phosphate reductase: argC (RGRSB_1065).
(4) N-Acetyl-L-glutamate 5-semialdehyde => N-Acetylornithine. N-Acetylornithine + 2-Oxoglutarate <=> N-Acetyl-L-glutamate 5-semialdehyde + L-Glutamate (R02283, EC 2.6.1.11). Catalysed by acetylornithine/N-succinyldiaminopimelate aminotransferase: argD (RGRSB_1154).
(5) N-Acetylornithine <=> L-Ornithine. N-Acetylornithine + L-Glutamate <=> L-Ornithine + N-Acetyl-L-glutamate (R02282, EC 2.3.1.35). Catalysed by glutamate N-acetyltransferase / amino-acid N-acetyltransferase: argJ.

Arginine biosynthesis, ornithine => arginine (module M00844, complete in this genome)
(1) Carbamoyl phosphate + L-Ornithine => L-Citrulline. Carbamoyl phosphate + L-Ornithine <=> Orthophosphate + L-Citrulline (R01398, EC 2.1.3.3). Catalysed by ornithine carbamoyltransferase: argF (RGRSB_0328).
(2) L-Citrulline + L-Aspartate => N-(L-Arginino)succinate. ATP + L-Citrulline + L-Aspartate <=> AMP + Diphosphate + N-(L-Arginino)succinate (R01954, EC 6.3.4.5). Catalysed by argininosuccinate synthase: argG (RGRSB_0785).
(3) N-(L-Arginino)succinate => L-Arginine + Fumarate. N-(L-Arginino)succinate <=> Fumarate + L-Arginine (R01086, EC 4.3.2.1). Catalysed by argininosuccinate lyase: argH (RGRSB_0264).

Ornithine-ammonia cycle (module M00978, partly present)
(1) Ammonia => L-Glutamine. ATP + L-Glutamate + Ammonia <=> ADP + Orthophosphate + L-Glutamine (R00253, EC 6.3.1.2). Catalysed by glutamine synthetase: glnA (RGRSB_1350).
(2) L-Glutamine => Carbamoyl phosphate. 2 ATP + L-Glutamine + HCO3- + H2O <=> 2 ADP + Orthophosphate + L-Glutamate + Carbamoyl phosphate (R00575, EC 6.3.5.5). Catalysed by carbamoyl-phosphate synthase large subunit: carB (RGRSB_1162); carbamoyl-phosphate synthase small subunit: carA (RGRSB_0923).
(3) Carbamoyl phosphate => L-Citrulline. Reaction R01398 (argF), as in step 1 of module M00844.
(4) L-Citrulline => N-(L-Arginino)succinate. Reaction R01954 (argG), as in step 2 of module M00844.
(5) N-(L-Arginino)succinate => L-Arginine. Reaction R01086 (argH), as in step 3 of module M00844.
(6) L-Arginine => CO2 + Ammonia. Reaction R13308. No gene is listed for this step.

Further reactions
* L-Glutamine => Ammonia. L-Glutamine + H2O <=> L-Glutamate + Ammonia (R00256, EC 3.5.1.2, 6.3.5.5). Catalysed by carbamoyl-phosphate synthase large subunit: carB; carbamoyl-phosphate synthase small subunit: carA; phosphoribosylformylglycinamidine synthase subunit PurQ / glutaminase: purQ (RGRSB_0436).
* 2-Oxoglutarate => L-Glutamate. L-Aspartate + 2-Oxoglutarate <=> Oxaloacetate + L-Glutamate (R00355, EC 2.6.1.1). Catalysed by aspartate aminotransferase: aspC (RGRSB_0727).

Modules complete in this genome
* Ornithine biosynthesis, glutamate => ornithine (M00028)
* Arginine biosynthesis, ornithine => arginine (M00844)
